Pathway: Glycerophospholipid metabolism - Ciona intestinalis (yellow sea squirt)
KEGG pathway cin00564
Organism: Ciona intestinalis (yellow sea squirt) (Eukaryotes > Animals > other Chordates > Tunicates)
Derived from the reference map by orthology, which does not show that the pathway is active here.
Class: Metabolism > Lipid metabolism

Phosphatidylcholine (PC) biosynthesis, choline => PC (module M00090, complete in this genome):
(1) Choline => Choline phosphate. ATP + Choline <=> ADP + Choline phosphate (R01021, EC 2.7.1.32). Catalysed by choline/ethanolamine kinase: 100186785.
(2) Choline phosphate => CDP-choline. CTP + Choline phosphate <=> Diphosphate + CDP-choline (R01890, EC 2.7.7.15). Catalysed by choline-phosphate cytidylyltransferase: 100186551.
(3) CDP-choline => Phosphatidylcholine. CDP-choline + 1,2-Diacyl-sn-glycerol <=> CMP + Phosphatidylcholine (R01321, EC 2.7.8.2). Catalysed by choline/ethanolamine phosphotransferase: 100176633.

Phosphatidylethanolamine (PE) biosynthesis, ethanolamine => PE (module M00092, complete in this genome):
(1) Ethanolamine => Ethanolamine phosphate. ATP + Ethanolamine <=> ADP + Ethanolamine phosphate (R01468, EC 2.7.1.82). Catalysed by ethanolamine kinase: 100181293; choline/ethanolamine kinase: 100186785.
(2) Ethanolamine phosphate => CDP-ethanolamine. CTP + Ethanolamine phosphate <=> Diphosphate + CDP-ethanolamine (R02038, EC 2.7.7.14). Catalysed by ethanolamine-phosphate cytidylyltransferase: 100179011.
(3) CDP-ethanolamine => Phosphatidylethanolamine. CDP-ethanolamine + 1,2-Diacyl-sn-glycerol <=> CMP + Phosphatidylethanolamine (R02057, EC 2.7.8.1). Catalysed by ethanolaminephosphotransferase: 100181257, 104266840; choline/ethanolamine phosphotransferase: 100176633.

Phosphatidylethanolamine (PE) biosynthesis, PA => PS => PE (module M00093, partly present):
(1) Phosphatidate => CDP-diacylglycerol. CTP + Phosphatidate <=> Diphosphate + CDP-diacylglycerol (R01799, EC 2.7.7.41). Catalysed by phosphatidate cytidylyltransferase: 100183841.
(2) CDP-diacylglycerol => Phosphatidylserine. Reaction R01800. No gene is listed for this step.
(3) Phosphatidylserine => Phosphatidylethanolamine. Phosphatidylserine <=> Phosphatidylethanolamine + CO2 (R02055, EC 4.1.1.65). Catalysed by phosphatidylserine decarboxylase: 100176439, 100182740.

Further reactions:
* Choline => Acetylcholine. Acetyl-CoA + Choline <=> CoA + Acetylcholine (R01023, EC 2.3.1.6). Catalysed by choline O-acetyltransferase: chat (445622).
* Acetylcholine => Choline. Acetylcholine + H2O <=> Choline + Acetate (R01026, EC 3.1.1.7). Catalysed by acetylcholinesterase: ache (100169895), 100180803, 100181357, 100185321.
* Phosphatidylcholine => Phosphatidate. Phosphatidylcholine + H2O <=> Phosphatidate + Choline (R01310, EC 3.1.4.4). Catalysed by phospholipase D1/2: 100182057.
* Phosphatidate => 1,2-Diacyl-sn-glycerol. Phosphatidate + H2O <=> 1,2-Diacyl-sn-glycerol + Orthophosphate (R02239, EC 3.1.3.4). Catalysed by phospholipid phosphatase: 100177985; phosphatidate phosphatase LPIN: 100183801; diacylglycerol diphosphate phosphatase / phosphatidate phosphatase: 100180341.
* 1,2-Diacyl-sn-glycerol => Phosphatidate. ATP + 1,2-Diacyl-sn-glycerol <=> ADP + Phosphatidate (R02240, EC 2.7.1.107). Catalysed by diacylglycerol kinase (ATP): 100176648, 100179308, 100183115, 100186772.
* Phosphatidylcholine => 1-Acyl-sn-glycero-3-phosphocholine. Phosphatidylcholine + H2O <=> 1-Acyl-sn-glycero-3-phosphocholine + Fatty acid (R01315, EC 3.1.1.4). Catalysed by secretory phospholipase A2: 100175981, 100180840, 100184455, 100187050, 100187153, 113474129; phospholipase B1, membrane-associated: 100178828, 100182192; cytosolic phospholipase A2: 100176085, 100177702, 100183622, 100187239; calcium-independent phospholipase A2: 100181039.
* 1-Acyl-sn-glycero-3-phosphocholine => Phosphatidylcholine. Acyl-CoA + 1-Acyl-sn-glycero-3-phosphocholine <=> CoA + Phosphatidylcholine (R01318, EC 2.3.1.23). Catalysed by lysophosphatidylcholine acyltransferase / lyso-PAF acetyltransferase: 100177312, 100181981; lysophospholipid acyltransferase 5: 100186495.
* 1-Acyl-sn-glycero-3-phosphocholine => sn-Glycero-3-phosphocholine. 1-Acyl-sn-glycero-3-phosphocholine + H2O <=> sn-Glycero-3-phosphocholine + Fatty acid (R02746, EC 3.1.1.5). Catalysed by lysophospholipase I: 100178038; lysophospholipase III: 100178412; phospholipase B1, membrane-associated: 100178828, 100182192; lysophospholipid hydrolase: 100184309.
* sn-Glycero-3-phosphocholine => sn-Glycerol 3-phosphate + Choline. sn-Glycero-3-phosphocholine + H2O <=> Choline + sn-Glycerol 3-phosphate (R01030, EC 3.1.4.2, 3.1.4.46). Catalysed by glycerophosphoryl diester phosphodiesterase: 100181152, 100183504; glycerophosphocholine phosphodiesterase GPCPD1: 100183868.
* sn-Glycerol 3-phosphate <=> Glycerone phosphate. sn-Glycerol 3-phosphate + NAD+ <=> Glycerone phosphate + NADH + H+ (R00842, EC 1.1.1.8). Catalysed by glycerol-3-phosphate dehydrogenase (NAD+): 100181104.
* Glycerone phosphate => Acylglycerone phosphate. Acyl-CoA + Glycerone phosphate <=> CoA + Acylglycerone phosphate (R01013, EC 2.3.1.42). Catalysed by glyceronephosphate O-acyltransferase: 100180471.
* 1-Acyl-sn-glycerol 3-phosphate => Phosphatidate. Phosphatidate + CoA <=> 1-Acyl-sn-glycerol 3-phosphate + Acyl-CoA (R02241, EC 2.3.1.51). Catalysed by lysocardiolipin and lysophospholipid acyltransferase: 100176558, 100186248; lysophospholipid acyltransferase 1/2: 100182062; lysophosphatidic acid acyltransferase / lysophosphatidylinositol acyltransferase: 100175650, 100180283; lysophosphatidiate acyltransferase: 100177487, 100182568.
* sn-Glycerol 3-phosphate <=> Glycerone phosphate. sn-Glycerol 3-phosphate + FAD <=> Glycerone phosphate + FADH2 (R00848, EC 1.1.5.3). Catalysed by glycerol-3-phosphate dehydrogenase: 100183886.
* sn-Glycerol 3-phosphate => 1-Acyl-sn-glycerol 3-phosphate. sn-Glycerol 3-phosphate + Acyl-CoA <=> 1-Acyl-sn-glycerol 3-phosphate + CoA (R00851, EC 2.3.1.15). Catalysed by glycerol-3-phosphate O-acyltransferase 1/2: 100184761; glycerol-3-phosphate O-acyltransferase 3/4: 100179614.
* Phosphatidylcholine => Phosphatidylserine. Phosphatidylcholine + L-Serine <=> Phosphatidylserine + Choline (R07377). Catalysed by phosphatidylserine synthase 1: 100179127.
* 2-Acyl-sn-glycero-3-phosphocholine => sn-Glycero-3-phosphocholine. 2-Acyl-sn-glycero-3-phosphocholine + H2O <=> sn-Glycero-3-phosphocholine + Fatty acid (R02747, EC 3.1.1.5). Catalysed by phospholipase B1, membrane-associated: 100178828, 100182192; lysophospholipid hydrolase: 100184309.
* Phosphatidylethanolamine => Phosphatidate. Phosphatidylethanolamine + H2O <=> Ethanolamine + Phosphatidate (R02051, EC 3.1.4.4). Catalysed by phospholipase D1/2: 100182057.
* Phosphatidylethanolamine => Ethanolamine phosphate + 1,2-Diacyl-sn-glycerol. Phosphatidylethanolamine + H2O <=> 1,2-Diacyl-sn-glycerol + Ethanolamine phosphate (R02052, EC 3.1.4.62). Catalysed by sphingomyelin synthase / ceramide phosphoethanolamine synthase / phosphatidylethanolamine phospholipase C: 100178736; ceramide phosphoethanolamine synthase / phosphatidylethanolamine phospholipase C: 100180173.
* Ethanolamine phosphate => Acetaldehyde. Ethanolamine phosphate + H2O <=> Acetaldehyde + Ammonia + Orthophosphate (R00748, EC 4.2.3.2). Catalysed by ethanolamine-phosphate phospho-lyase: 100184516.
* Ethanolamine phosphate => N-Methylethanolamine phosphate. S-Adenosyl-L-methionine + Ethanolamine phosphate <=> S-Adenosyl-L-homocysteine + N-Methylethanolamine phosphate (R02037, EC 2.1.1.103). Catalysed by phosphoethanolamine N-methyltransferase: 113475139.
* N-Methylethanolamine phosphate => Phosphodimethylethanolamine. S-Adenosyl-L-methionine + N-Methylethanolamine phosphate <=> S-Adenosyl-L-homocysteine + Phosphodimethylethanolamine (R06868, EC 2.1.1.103). Catalysed by phosphoethanolamine N-methyltransferase: 113475139.
* Phosphodimethylethanolamine => Choline phosphate. S-Adenosyl-L-methionine + Phosphodimethylethanolamine <=> S-Adenosyl-L-homocysteine + Choline phosphate (R06869, EC 2.1.1.103). Catalysed by phosphoethanolamine N-methyltransferase: 113475139.
* Phosphatidylethanolamine => 1-Acyl-sn-glycero-3-phosphoethanolamine. Phosphatidylethanolamine + H2O <=> 1-Acyl-sn-glycero-3-phosphoethanolamine + Fatty acid (R02053, EC 3.1.1.4). Catalysed by secretory phospholipase A2: 100175981, 100180840, 100184455, 100187050, 100187153, 113474129; phospholipase B1, membrane-associated: 100178828, 100182192; cytosolic phospholipase A2: 100176085, 100177702, 100183622, 100187239; calcium-independent phospholipase A2: 100181039.
* 1-Acyl-sn-glycero-3-phosphoethanolamine => sn-Glycero-3-phosphoethanolamine. 1-Acyl-sn-glycero-3-phosphoethanolamine + H2O <=> Fatty acid + sn-Glycero-3-phosphoethanolamine (R03416, EC 3.1.1.5). Catalysed by lysophospholipase I: 100178038; phospholipase B1, membrane-associated: 100178828, 100182192; lysophospholipid hydrolase: 100184309.
* sn-Glycero-3-phosphoethanolamine => Ethanolamine + sn-Glycerol 3-phosphate. sn-Glycero-3-phosphoethanolamine + H2O <=> Ethanolamine + sn-Glycerol 3-phosphate (R01470, EC 3.1.4.2, 3.1.4.46). Catalysed by glycerophosphoryl diester phosphodiesterase: 100181152, 100183504; glycerophosphocholine phosphodiesterase GPCPD1: 100183868.
* 1-Acyl-sn-glycero-3-phosphoethanolamine => Phosphatidylethanolamine. Phosphatidylethanolamine + CoA <=> 1-Acyl-sn-glycero-3-phosphoethanolamine + Acyl-CoA (R04480, EC 2.3.1.23). Catalysed by lysophospholipid acyltransferase 5: 100186495; lysophospholipid acyltransferase 1/2: 100182062.
* 2-Acyl-sn-glycero-3-phosphoethanolamine => sn-Glycero-3-phosphoethanolamine. 2-Acyl-sn-glycero-3-phosphoethanolamine + H2O <=> Fatty acid + sn-Glycero-3-phosphoethanolamine (R03417, EC 3.1.1.5). Catalysed by phospholipase B1, membrane-associated: 100178828, 100182192; lysophospholipid hydrolase: 100184309.
* Phosphatidylethanolamine => Phosphatidylserine. Phosphatidylethanolamine + L-Serine <=> Phosphatidylserine + Ethanolamine (R07376, EC 2.7.8.29). Catalysed by phosphatidylserine synthase 2: 100183272, 100184878.
* CDP-diacylglycerol => Phosphatidylglycerophosphate. CDP-diacylglycerol + sn-Glycerol 3-phosphate <=> CMP + Phosphatidylglycerophosphate (R01801, EC 2.7.8.5). Catalysed by CDP-diacylglycerol---glycerol-3-phosphate 3-phosphatidyltransferase: 100182278.
* CDP-diacylglycerol + Phosphatidylglycerol => Cardiolipin. Phosphatidylglycerol + CDP-diacylglycerol <=> Cardiolipin + CMP (R02030, EC 2.7.8.41). Catalysed by cardiolipin synthase (CMP-forming): 100182415.
* Monolysocardiolipin => Cardiolipin. Acyl-CoA + Monolysocardiolipin <=> CoA + Cardiolipin (R09037, EC 2.3.1.-). Catalysed by monolysocardiolipin acyltransferase: 100181680; lysocardiolipin and lysophospholipid acyltransferase: 100176558, 100186248.
* CDP-diacylglycerol => 1-Phosphatidyl-D-myo-inositol. CDP-diacylglycerol + myo-Inositol <=> CMP + 1-Phosphatidyl-D-myo-inositol (R01802, EC 2.7.8.11). Catalysed by CDP-diacylglycerol--inositol 3-phosphatidyltransferase: 100185166, 100186915.
* 1-Acylglycerophosphoinositol => 1-Phosphatidyl-D-myo-inositol. Acyl-CoA + 1-Acylglycerophosphoinositol <=> CoA + 1-Phosphatidyl-D-myo-inositol (R09034, EC 2.3.1.-). Catalysed by lysocardiolipin and lysophospholipid acyltransferase: 100176558, 100186248; lysophosphatidic acid acyltransferase / lysophosphatidylinositol acyltransferase: 100175650, 100180283.
* 1-Acyl-sn-glycero-3-phosphoserine => Phosphatidylserine. Acyl-CoA + 1-Acyl-sn-glycero-3-phosphoserine <=> CoA + Phosphatidylserine (R09035, EC 2.3.1.-). Catalysed by lysophospholipid acyltransferase 5: 100186495; lysophospholipid acyltransferase 1/2: 100182062.
* 1-Acyl-sn-glycero-3-phosphoglycerol => Phosphatidylglycerol. Acyl-CoA + 1-Acyl-sn-glycero-3-phosphoglycerol <=> CoA + Phosphatidylglycerol (R09036, EC 2.3.1.-). Catalysed by lysophosphatidylcholine acyltransferase / lyso-PAF acetyltransferase: 100177312, 100181981; lysocardiolipin and lysophospholipid acyltransferase: 100176558, 100186248; lysophosphatidylglycerol acyltransferase 1: 100181248.

Modules complete in this genome:
* Phosphatidylcholine (PC) biosynthesis, choline => PC (M00090)
* Phosphatidylethanolamine (PE) biosynthesis, ethanolamine => PE (M00092)
